# Glutathione metabolism - Dipodomys ordii (Ord's kangaroo rat)
KEGG pathway dord00480
Organism: Dipodomys ordii (Ord's kangaroo rat) (Eukaryotes > Animals > Mammals > Rodents)
The steps and any description are KEGG's general ones. This genome's genes are matched to them by orthology.
Class: Metabolism > Metabolism of other amino acids

[Glutathione biosynthesis, glutamate => glutathione (module M00118, complete in this genome)]
Step 1: L-Glutamate => gamma-L-Glutamyl-L-cysteine. ATP + L-Glutamate + L-Cysteine <=> ADP + Orthophosphate + gamma-L-Glutamyl-L-cysteine (R00894, EC 6.3.2.2). Catalysed by glutamate---cysteine ligase catalytic subunit: Gclc (105987708); glutamate---cysteine ligase regulatory subunit: Gclm (105987082).
Step 2: gamma-L-Glutamyl-L-cysteine => Glutathione. ATP + gamma-L-Glutamyl-L-cysteine + Glycine <=> ADP + Orthophosphate + Glutathione (R00497, EC 6.3.2.3). Catalysed by glutathione synthase: Gss (105981498).

[Further reactions]
gamma-L-Glutamyl-L-cysteine => L-Cysteine + 5-Oxoproline. gamma-L-Glutamyl-L-cysteine <=> 5-Oxoproline + L-Cysteine (R02743, EC 4.3.2.9). Catalysed by gamma-glutamylcyclotransferase: Ggct (105999985).
5-Oxoproline => L-Glutamate. ATP + 5-Oxoproline + 2 H2O <=> ADP + Orthophosphate + L-Glutamate (R00251, EC 3.5.2.9). Catalysed by 5-oxoprolinase (ATP-hydrolysing): Oplah (105998983).
NADPH + Glutathione disulfide => NADP+ + Glutathione. 2 Glutathione + NADP+ <=> Glutathione disulfide + NADPH + H+ (R00115, EC 1.8.1.7). Catalysed by glutathione reductase (NADPH): Gsr (105991512).
Glutathione => Glutathione disulfide. Hydrogen peroxide + 2 Glutathione <=> Glutathione disulfide + 2 H2O (R00274, EC 1.11.1.9). Catalysed by glutathione peroxidase: Gpx2 (105985270), Gpx8 (105987333), Gpx7 (105989973), Gpx1 (105994626), Gpx6 (105996990), Gpx3 (105998951).
Glutathione => Cys-Gly + L-Glutamate. Glutathione + H2O <=> Cys-Gly + L-Glutamate (R00494, EC 3.4.19.13). Catalysed by gamma-glutamyltranspeptidase / glutathione hydrolase: Ggt7 (105981563), Ggt6 (105983317); gamma-glutamyltranspeptidase / glutathione hydrolase / leukotriene-C4 hydrolase: Ggt1 (105984147), Ggt5 (105984282).
Cys-Gly => Glycine + L-Cysteine. Cys-Gly + H2O <=> L-Cysteine + Glycine (R00899, EC 3.4.11.1, 3.4.11.2). Catalysed by aminopeptidase N: Anpep (105982298); cytosol aminopeptidase: Lap3 (105980297).
Glutathione + L-Amino acid => (5-L-Glutamyl)-L-amino acid + Cys-Gly. Glutathione + L-Amino acid <=> Cys-Gly + (5-L-Glutamyl)-L-amino acid (R01262, EC 2.3.2.2). Catalysed by gamma-glutamyltranspeptidase / glutathione hydrolase: Ggt7, Ggt6; gamma-glutamyltranspeptidase / glutathione hydrolase / leukotriene-C4 hydrolase: Ggt1, Ggt5.
(5-L-Glutamyl)-L-amino acid <=> 5-Oxoproline + L-Amino acid (R03749, EC 4.3.2.9). Catalysed by gamma-glutamylcyclotransferase: Ggct.
Glutathione => Glutathione disulfide. Insulin + 2 Glutathione <=> Reduced insulin + Glutathione disulfide (R02824, EC 1.8.4.2). Catalysed by protein-disulfide reductase (glutathione): Txndc12 (105989989).
Glutathione => Glutathione disulfide. Lipid hydroperoxide + 2 Glutathione <=> Lipid + Glutathione disulfide + 2 H2O (R03167, EC 1.11.1.12). Catalysed by phospholipid-hydroperoxide glutathione peroxidase: Gpx4 (105990480).
RX + Glutathione => R-S-Glutathione. RX + Glutathione <=> Halide + R-S-Glutathione (R03522, EC 2.5.1.18). Catalysed by glutathione S-transferase: 105984148, 105984357, 105984364, Gsto2 (105986657), Gsto1 (105986770), Gsta4 (105987712), 105987713, 105987814, 105987815, Mgst3 (105989689), Mgst1 (105992227), Mgst2 (105995680), 105997418, 105997419, 105997436, 105997437, 105997438, 105997439, 105997442, 105997443, Gstm3 (105997484); prostaglandin-H2 D-isomerase / glutathione transferase: Hpgds (105995855); glutathione S-transferase kappa 1: Gstk1 (105989594); glutathione S-transferase P: 105989131, 105989276; glutathione transferase: Lancl1 (105981652).
R-S-Glutathione => R-S-Cysteinylglycine + L-Glutamate. R-S-Glutathione + H2O <=> R-S-Cysteinylglycine + L-Glutamate (R03916, EC 2.3.2.2). Catalysed by gamma-glutamyltranspeptidase / glutathione hydrolase: Ggt7, Ggt6; gamma-glutamyltranspeptidase / glutathione hydrolase / leukotriene-C4 hydrolase: Ggt1, Ggt5.
R-S-Cysteinylglycine => S-Substituted L-cysteine + Glycine. R-S-Cysteinylglycine + H2O <=> S-Substituted L-cysteine + Glycine (R04951, EC 3.4.11.1, 3.4.11.2). Catalysed by aminopeptidase N: Anpep; cytosol aminopeptidase: Lap3.
S-Substituted L-cysteine + Acetyl-CoA => S-Substituted N-acetyl-L-cysteine. Acetyl-CoA + S-Substituted L-cysteine <=> CoA + S-Substituted N-acetyl-L-cysteine (R04950, EC 2.3.1.80). Catalysed by N-acetyltransferase 8: 106000492, 106000493, 106000497, 106000498, 106000499, 106000512.
Glutathione => Glutathione disulfide. Protein dithiol + Glutathione disulfide <=> Protein disulfide + 2 Glutathione (R03915, EC 1.8.4.2). Catalysed by protein-disulfide reductase (glutathione): Txndc12.
Glutathione <=> Cys-Gly + 5-Oxoproline (R11861, EC 4.3.2.7). Catalysed by glutathione-specific gamma-glutamylcyclotransferase: Chac1 (105981067), Chac2 (105986892).
Glutathione => Glutathione disulfide. 2 Glutathione + ROOH <=> Glutathione disulfide + H2O + ROH (R12578, EC 1.11.1.27). Catalysed by peroxiredoxin 6: Prdx6 (105985279).
Spermidine => Spermine. S-Adenosylmethioninamine + Spermidine <=> 5'-Methylthioadenosine + Spermine (R02869, EC 2.5.1.22). Catalysed by spermine synthase: Sms (105993288).
Tryparedoxin => Tryparedoxin disulfide. 2'-Deoxyribonucleoside diphosphate + Tryparedoxin disulfide + H2O <=> Ribonucleoside diphosphate + Tryparedoxin (R08363, EC 1.17.4.1). Catalysed by ribonucleoside-diphosphate reductase subunit M1: Rrm1 (105984066); ribonucleoside-diphosphate reductase subunit M2: Rrm2b (105982864), Rrm2 (105983759).
Trypanothione => Trypanothione disulfide. 2'-Deoxyribonucleoside diphosphate + Trypanothione disulfide + H2O <=> Ribonucleoside diphosphate + Trypanothione (R08364, EC 1.17.4.1). Catalysed by ribonucleoside-diphosphate reductase subunit M1: Rrm1; ribonucleoside-diphosphate reductase subunit M2: Rrm2b, Rrm2.
NADP+ => NADPH. Isocitrate + NADP+ <=> 2-Oxoglutarate + CO2 + NADPH + H+ (R00267, EC 1.1.1.42). Catalysed by isocitrate dehydrogenase: Idh1 (105981220), Idh2 (105982469).
NADP+ => NADPH. 6-Phospho-D-gluconate + NADP+ <=> D-Ribulose 5-phosphate + CO2 + NADPH + H+ (R01528, EC 1.1.1.44). Catalysed by 6-phosphogluconate dehydrogenase: Pgd (106000063).
NADP+ => NADPH. beta-D-Glucose 6-phosphate + NADP+ <=> D-Glucono-1,5-lactone 6-phosphate + NADPH + H+ (R02736, EC 1.1.1.363, 1.1.1.49). Catalysed by glucose-6-phosphate 1-dehydrogenase: 106000104, G6pd (106000154).
L-Ornithine => Putrescine. L-Ornithine <=> Putrescine + CO2 (R00670, EC 4.1.1.17). Catalysed by ornithine decarboxylase: Odc1 (105983763), 105988770.
Putrescine => Spermidine. S-Adenosylmethioninamine + Putrescine <=> 5'-Methylthioadenosine + Spermidine (R01920, EC 2.5.1.16). Catalysed by spermidine synthase: Srm (105997393).
Cadaverine => Aminopropylcadaverine. S-Adenosylmethioninamine + Cadaverine <=> 5'-Methylthioadenosine + Aminopropylcadaverine (R08359, EC 2.5.1.16). Catalysed by spermidine synthase: Srm.

[Modules complete in this genome]
Glutathione biosynthesis, glutamate => glutathione (M00118)
